UDP-alpha-D-xylose biosynthesis in Caenorhabditis tropicalis

Class: Nucleotide-sugar biosynthesis. Proteins placed by automatic annotation (unreviewed entries).

Sub-pathway: UDP-alpha-D-xylose from UDP-alpha-D-glucuronate
Step 1 of 1: UDP-glucuronate decarboxylase (EC 4.1.1.35). Genes: A0A1I7ULT9
  UDP-alpha-D-glucuronate + H(+) = UDP-alpha-D-xylose + CO2 [RHEA:23916]
